Nucleotide Salvage Pathway in Haemophilus paracuniculus CCUG 43573
Subsystem of EMBL GEMs Haemophilus paracuniculus CCUG 43573, a genome-scale metabolic model of Haemophilus paracuniculus CCUG 43573. It holds 108 reactions and 44 genes.
The model file names no subsystems; reactions are grouped by the subsystem or pathway that their identifiers have in BiGG, VMH, KEGG or MetaCyc, so a group may be only a fragment of its pathway.

1. 2',3'-cyclic-nucleotide phosphodiesterase (UMP) (periplasm), EC 3.1.4.16
   2',3'-Cyclic UMP + H2O -> 3'-UMP + H+  (periplasm)
   Genes: WP_078236891.1

2. 3'-nucleotidase (UMP) (periplasm), EC 3.1.3.6
   3'-UMP + H2O -> Phosphate + Uridine  (periplasm)
   Genes: WP_078236891.1

3. 2',3'-cyclic-nucleotide phosphodiesterase (CMP) (periplasm), EC 3.1.4.16
   2',3'-Cyclic CMP + H2O -> 3'-cmp + H+  (periplasm)
   Genes: WP_078236891.1

4. 3'-nucleotidase (CMP) (periplasm), EC 3.1.3.6
   3'-cmp + H2O -> Cytidine + Phosphate  (periplasm)
   Genes: WP_078236891.1

5. 2',3'-cyclic-nucleotide phosphodiesterase (AMP) (periplasm), EC 3.1.4.16
   2',3'-Cyclic AMP + H2O -> 3'-AMP + H+  (periplasm)
   Genes: WP_078236891.1

6. 3'-nucleotidase (AMP) (periplasm), EC 3.1.3.6
   3'-AMP + H2O -> Adenosine + Phosphate  (periplasm)
   Genes: WP_078236891.1

7. 2',3'-cyclic-nucleotide phosphodiesterase (GMP) (periplasm), EC 3.1.4.16
   2',3'-Cyclic GMP + H2O -> 3'-GMP + H+  (periplasm)
   Genes: WP_078236891.1

8. 3'-nucleotidase (GMP) (periplasm), EC 3.1.3.6
   3'-GMP + H2O -> Guanosine + Phosphate  (periplasm)
   Genes: WP_078236891.1

9. Adenylate kinase, EC 2.7.4.3
   AMP + ATP <-> 2 ADP  (cytosol)
   Genes: WP_078236481.1

10. Adentylate kinase (GTP), EC 2.7.4.4
   AMP + GTP <-> ADP + GDP  (cytosol)
   Genes: WP_078236481.1

11. Adenylate cyclase, EC 4.6.1.1
   ATP -> CAMP + Diphosphate  (cytosol)
   Genes: WP_078235951.1 or WP_078236018.1

12. 3',5'-cyclic-nucleotide phosphodiesterase, EC 3.1.4.53
   CAMP + H2O -> AMP + H+  (cytosol)
   Genes: WP_078237712.1

13. Ap4A synthetase, EC 2.7.7
   2 ATP + H+ -> P1,P4-Bis(5'-adenosyl) tetraphosphate + Diphosphate  (cytosol)
   Genes: WP_078237242.1

14. Ap4A hydrolase, EC 3.6.1.41
   P1,P4-Bis(5'-adenosyl) tetraphosphate + H2O -> 2 ADP + 2 H+  (cytosol)
   Genes: WP_078237313.1

15. ATP amine hydrolysis (spontaneous), EC 3.5.4.18
   ATP + H+ + H2O -> ITP + Ammonium  (cytosol)
   Genes: none (spontaneous)

16. Adentylate kinase (ITP)
   AMP + ITP <-> ADP + IDP  (cytosol)
   Genes: WP_078236481.1

17. Nucleoside-triphosphatase (ITP), EC 3.6.1.5
   H2O + ITP -> H+ + IDP + Phosphate  (cytosol)
   Genes: WP_078237530.1

18. Nucleoside triphosphate pyrophosphorylase (itp), EC 3.6.1.8
   H2O + ITP -> H+ + IMP + Diphosphate  (cytosol)
   Genes: WP_078236841.1

19. 5'-nucleotidase (IMP), EC 3.1.3.5
   H2O + IMP -> Inosine + Phosphate  (cytosol)
   Genes: WP_078235653.1 or WP_078236842.1

20. Purine-nucleoside phosphorylase (Inosine), EC 2.4.2.15
   Inosine + Phosphate <-> Hypoxanthine + Alpha-D-Ribose 1-phosphate  (cytosol)
   Genes: WP_078237677.1

21. Hypoxanthine phosphoribosyltransferase (Hypoxanthine), EC 2.4.2.8
   Hypoxanthine + 5-Phospho-alpha-D-ribose 1-diphosphate -> IMP + Diphosphate  (cytosol)
   Genes: WP_078236241.1 or WP_078236945.1

22. Purine-nucleoside phosphorylase (Deoxyinosine), EC 2.4.2.4
   Deoxyinosine + Phosphate <-> 2-Deoxy-D-ribose 1-phosphate + Hypoxanthine  (cytosol)
   Genes: WP_078237677.1

23. Deoxyuridine phosphorylase, EC 2.4.2.4
   Deoxyuridine + Phosphate <-> 2-Deoxy-D-ribose 1-phosphate + Uracil  (cytosol)
   Genes: WP_078237677.1

24. Purine-nucleoside phosphorylase (Deoxyadenosine), EC 2.4.2.1
   Deoxyadenosine + Phosphate <-> 2-Deoxy-D-ribose 1-phosphate + Adenine  (cytosol)
   Genes: WP_078237677.1

25. Purine-nucleoside phosphorylase (Deoxyguanosine), EC 2.4.2.4
   Deoxyguanosine + Phosphate <-> 2-Deoxy-D-ribose 1-phosphate + Guanine  (cytosol)
   Genes: WP_078237677.1

26. Guanine phosphoribosyltransferase, EC 2.4.2.8
   Guanine + 5-Phospho-alpha-D-ribose 1-diphosphate -> GMP + Diphosphate  (cytosol)
   Genes: WP_078236241.1 or WP_078236945.1

27. Guanylate kinase (GMP:ATP), EC 2.7.4.8
   ATP + GMP <-> ADP + GDP  (cytosol)
   Genes: WP_078236242.1

28. 5'-nucleotidase (GMP), EC 3.1.3.5
   GMP + H2O -> Guanosine + Phosphate  (cytosol)
   Genes: WP_078235653.1 or WP_078236842.1

29. Purine-nucleoside phosphorylase (Guanosine), EC 2.4.2.15
   Guanosine + Phosphate <-> Guanine + Alpha-D-Ribose 1-phosphate  (cytosol)
   Genes: WP_078237677.1

30. Purine-nucleoside phosphorylase (Adenosine), EC 2.4.2.1
   Adenosine + Phosphate <-> Adenine + Alpha-D-Ribose 1-phosphate  (cytosol)
   Genes: WP_078237677.1

31. Adenine phosphoribosyltransferase, EC 2.4.2.8
   Adenine + 5-Phospho-alpha-D-ribose 1-diphosphate -> AMP + Diphosphate  (cytosol)
   Genes: WP_078236854.1

32. Purine-nucleoside phosphorylase (Xanthosine), EC 2.4.2.1
   Phosphate + Xanthosine <-> Alpha-D-Ribose 1-phosphate + Xanthine  (cytosol)
   Genes: WP_078237677.1

33. Pyrimidine-nucleoside phosphorylase (uracil), EC 2.4.2.3
   Phosphate + Uridine <-> Alpha-D-Ribose 1-phosphate + Uracil  (cytosol)
   Genes: WP_078235560.1

34. Uracil phosphoribosyltransferase, EC 2.4.2.9
   5-Phospho-alpha-D-ribose 1-diphosphate + Uracil -> Diphosphate + UMP  (cytosol)
   Genes: WP_078236250.1

35. 5'-nucleotidase (UMP), EC 3.1.3.5
   H2O + UMP -> Phosphate + Uridine  (cytosol)
   Genes: WP_078235653.1 or WP_078236585.1 or WP_078236842.1

36. Uridine kinase (GTP:Uridine), EC 2.7.1.48
   GTP + Uridine -> GDP + H+ + UMP  (cytosol)
   Genes: WP_078237617.1

37. UMP kinase, EC 2.7.4.4
   ATP + UMP <-> ADP + UDP  (cytosol)
   Genes: WP_078236096.1 or WP_078237362.1

38. Xanthine phosphoribosyltransferase, EC 2.4.2.8
   5-Phospho-alpha-D-ribose 1-diphosphate + Xanthine -> Diphosphate + Xanthosine 5'-phosphate  (cytosol)
   Genes: WP_078236241.1

39. 5'-nucleotidase (XMP), EC 3.1.3.5
   H2O + Xanthosine 5'-phosphate -> Phosphate + Xanthosine  (cytosol)
   Genes: WP_078235653.1 or WP_078236842.1

40. Cytidylate kinase (CMP), EC 2.7.4.25
   ATP + CMP <-> ADP + CDP  (cytosol)
   Genes: WP_078236096.1

41. Nucleoside-diphosphate kinase (ATP:CDP), EC 2.7.4.6
   ATP + CDP <-> ADP + CTP  (cytosol)
   Genes: WP_078236481.1 or WP_078236666.1

42. Nucleoside-triphosphatase (CTP), EC 3.6.1.5
   CTP + H2O -> CDP + H+ + Phosphate  (cytosol)
   Genes: WP_078237530.1

43. Ribonucleoside-diphosphate reductase (CDP), EC 1.17.4.1
   CDP + Reduced thioredoxin -> DCDP + H2O + Oxidized thioredoxin  (cytosol)
   Genes: WP_078236630.1 or WP_078236687.1 or WP_078237438.1

44. Cytidylate kinase (dCMP), EC 2.7.4.25
   ATP + DCMP <-> ADP + DCDP  (cytosol)
   Genes: WP_078236096.1

45. Nucleoside-diphosphate kinase (ATP:dCDP), EC 2.7.4.6
   ATP + DCDP <-> ADP + DCTP  (cytosol)
   Genes: WP_078236481.1 or WP_078236666.1

46. DCTP deaminase, EC 3.5.4.13
   DCTP + H+ + H2O -> DUTP + Ammonium  (cytosol)
   Genes: WP_078237616.1

47. DUTP diphosphatase, EC 3.6.1.23
   DUTP + H2O -> DUMP + H+ + Diphosphate  (cytosol)
   Genes: WP_078235674.1

48. 5'-nucleotidase (dUMP), EC 3.1.3.89
   DUMP + H2O -> Deoxyuridine + Phosphate  (cytosol)
   Genes: WP_078235653.1 or WP_078236585.1 or WP_078236842.1

49. Deoxyuridine kinase (ATP:Deoxyuridine), EC 2.7.1.21
   ATP + Deoxyuridine -> ADP + DUMP + H+  (cytosol)
   Genes: WP_078236955.1

50. Thymidylate synthase, EC 2.1.1.45
   DUMP + 5,10-Methylenetetrahydrofolate -> 7,8-Dihydrofolate + DTMP  (cytosol)
   Genes: WP_078237698.1

51. DTMP kinase, EC 2.7.4.9
   ATP + DTMP <-> ADP + DTDP  (cytosol)
   Genes: WP_078236319.1

52. Nucleoside-diphosphate kinase (ATP:dTDP), EC 2.7.4.6
   ATP + DTDP <-> ADP + DTTP  (cytosol)
   Genes: WP_078236481.1 or WP_078236666.1

53. Nucleoside triphosphate pyrophosphorylase (dttp), EC 3.6.1.19
   DTTP + H2O -> DTMP + H+ + Diphosphate  (cytosol)
   Genes: WP_078236914.1

54. 5'-nucleotidase (dTMP), EC 3.1.3.89
   DTMP + H2O -> Phosphate + Thymidine  (cytosol)
   Genes: WP_078235653.1 or WP_078236585.1 or WP_078236842.1

55. Thymidine kinase (ATP:thymidine), EC 2.7.1.21
   ATP + Thymidine -> ADP + DTMP + H+  (cytosol)
   Genes: WP_078236955.1

56. Uridylate kinase (dUMP), EC 2.7.4.9
   ATP + DUMP <-> ADP + DUDP  (cytosol)
   Genes: WP_078237362.1

57. Nucleoside-diphosphate kinase (ATP:dUDP), EC 2.7.4.6
   ATP + DUDP <-> ADP + DUTP  (cytosol)
   Genes: WP_078236481.1 or WP_078236666.1

58. Nucleoside triphosphate pyrophosphorylase (dctp), EC 3.6.1.65
   DCTP + H2O -> DCMP + H+ + Diphosphate  (cytosol)
   Genes: WP_078236914.1

59. 5'-nucleotidase (dCMP), EC 3.1.3.89
   DCMP + H2O -> Deoxycytidine + Phosphate  (cytosol)
   Genes: WP_078235653.1 or WP_078236842.1

60. Deoxycytidine deaminase, EC 3.5.4.5
   Deoxycytidine + H+ + H2O -> Deoxyuridine + Ammonium  (cytosol)
   Genes: WP_078236456.1

61. Nucleoside triphosphate pyrophosphorylase (ctp), EC 3.6.1.8
   CTP + H2O -> CMP + H+ + Diphosphate  (cytosol)
   Genes: WP_078236914.1

62. Diguanylate cyclase
   2 GTP -> 2 Diphosphate + Cyclic diguanosine monophosphate  (cytosol)
   Genes: WP_078236625.1 or WP_078237407.1 or WP_078237408.1 or WP_078237429.1

63. GTP amine hydrolysis (spontaneous)
   GTP + H+ + H2O -> Ammonium + XTP  (cytosol)
   Genes: none (spontaneous)

64. Nucleoside triphosphate pyrophosphorylase (xtp), EC 3.6.1.66
   H2O + XTP -> H+ + Diphosphate + Xanthosine 5'-phosphate  (cytosol)
   Genes: WP_078236841.1

65. Linear diguanylate phosphodiesterase
   H2O + 5-Phosphoguanylyl(3->5)guanosine -> 2 GMP + H+  (cytosol)

66. Malonic semialdehyde reductase, EC 1.1.1.298
   H+ + Malonate semialdehyde + Nicotinamide adenine dinucleotide phosphate - reduced -> 3-Hydroxypropanoate + Nicotinamide adenine dinucleotide phosphate  (cytosol)
   Genes: WP_078236789.1

67. Nucleoside-diphosphate kinase (ATP:GDP), EC 2.7.4.6
   ATP + GDP <-> ADP + GTP  (cytosol)
   Genes: WP_078236481.1 or WP_078236666.1

68. Nucleoside-diphosphate kinase (ATP:UDP), EC 2.7.4.6
   ATP + UDP <-> ADP + UTP  (cytosol)
   Genes: WP_078236481.1 or WP_078236666.1

69. Nucleoside triphosphate pyrophosphorylase (utp), EC 3.6.1.8
   H2O + UTP -> H+ + Diphosphate + UMP  (cytosol)
   Genes: WP_078236914.1

70. Nicotinate-nucleotide adenylyltransferase, EC 2.7.7.18
   ATP + H+ + Nicotinate D-ribonucleotide <-> Deamino-NAD+ + Diphosphate  (cytosol)

71. 5'-nucleotidase (XMP), EC 3.1.3.5
   H2O + Xanthosine 5'-phosphate -> Phosphate + Xanthosine  (periplasm)
   Genes: WP_078235578.1 or WP_078236842.1

72. 5'-nucleotidase (IMP), EC 3.1.3.5
   H2O + IMP -> Inosine + Phosphate  (periplasm)
   Genes: WP_078235578.1 or WP_078236842.1

73. 5'-nucleotidase (dIMP) (periplasm)
   DIMP + H2O -> Deoxyinosine + Phosphate  (periplasm)
   Genes: WP_078235578.1 or WP_078236842.1

74. 5'-nucleotidase (dUMP), EC 3.1.3.89
   DUMP + H2O -> Deoxyuridine + Phosphate  (periplasm)
   Genes: WP_078235578.1 or WP_078236842.1

75. 5'-nucleotidase (UMP), EC 3.1.3.5
   H2O + UMP -> Phosphate + Uridine  (periplasm)
   Genes: WP_078235578.1 or WP_078236842.1

76. 5'-nucleotidase (dCMP), EC 3.1.3.89
   DCMP + H2O -> Deoxycytidine + Phosphate  (periplasm)
   Genes: WP_078235578.1 or WP_078236842.1

77. 5'-nucleotidase (CMP), EC 3.1.3.91
   CMP + H2O -> Cytidine + Phosphate  (cytosol)
   Genes: WP_078235653.1 or WP_078236842.1

78. Cytidine deaminase, EC 3.5.4.5
   Cytidine + H+ + H2O -> Ammonium + Uridine  (cytosol)
   Genes: WP_078236456.1

79. Cytidine kinase (GTP), EC 2.7.1.48
   Cytidine + GTP -> CMP + GDP + H+  (cytosol)
   Genes: WP_078237617.1

80. 5'-nucleotidase (CMP), EC 3.1.3.91
   CMP + H2O -> Cytidine + Phosphate  (periplasm)
   Genes: WP_078235578.1 or WP_078236842.1

81. 5'-nucleotidase (dTMP), EC 3.1.3.89
   DTMP + H2O -> Phosphate + Thymidine  (periplasm)
   Genes: WP_078235578.1 or WP_078236842.1

82. 5'-nucleotidase (dAMP), EC 3.1.3.89
   DAMP + H2O -> Deoxyadenosine + Phosphate  (periplasm)
   Genes: WP_078235578.1 or WP_078236842.1

83. 5'-nucleotidase (AMP), EC 3.1.3.5
   AMP + H2O -> Adenosine + Phosphate  (cytosol)
   Genes: WP_078235653.1 or WP_078236842.1

84. Adenosine deaminase, EC 3.5.4.4
   Adenosine + H+ + H2O -> Inosine + Ammonium  (cytosol)
   Genes: WP_078237547.1

85. Adenosine kinase, EC 2.7.1.74
   Adenosine + ATP -> ADP + AMP + H+  (cytosol)
   Genes: WP_078236481.1

86. 5'-nucleotidase (AMP), EC 3.1.3.5
   AMP + H2O -> Adenosine + Phosphate  (periplasm)
   Genes: WP_078235578.1 or WP_078236842.1

87. 5'-nucleotidase (dGMP), EC 3.1.3.89
   DGMP + H2O -> Deoxyguanosine + Phosphate  (periplasm)
   Genes: WP_078235578.1 or WP_078236842.1

88. 5'-nucleotidase (GMP), EC 3.1.3.5
   GMP + H2O -> Guanosine + Phosphate  (periplasm)
   Genes: WP_078235578.1 or WP_078236842.1

89. Nucleoside-triphosphatase (GTP), EC 3.6.5.6
   GTP + H2O -> GDP + H+ + Phosphate  (cytosol)
   Genes: WP_078237530.1

90. Nucleoside triphosphate pyrophosphorylase (gtp), EC 3.6.1.8
   GTP + H2O -> GMP + H+ + Diphosphate  (cytosol)
   Genes: WP_078236425.1 or WP_078236914.1

91. Nucleoside triphosphate pyrophosphorylase (atp), EC 3.6.1.8
   ATP + H2O -> AMP + H+ + Diphosphate  (cytosol)
   Genes: WP_078236914.1

92. Nucleoside triphosphate tripolyhydrolase
   GTP + H2O -> Guanosine + Inorganic triphosphate  (cytosol)
   Genes: WP_078236275.1

93. Ribonucleoside-diphosphate reductase (ADP), EC 1.17.4.1
   ADP + Reduced thioredoxin -> DADP + H2O + Oxidized thioredoxin  (cytosol)
   Genes: WP_078236630.1 or WP_078236687.1 or WP_078237438.1

94. Deoxyadenylate kinase, EC 2.7.4.3
   ATP + DAMP <-> ADP + DADP  (cytosol)
   Genes: WP_078236481.1 or WP_078236756.1

95. Nucleoside-diphosphate kinase (ATP:dADP), EC 2.7.4.6
   ATP + DADP <-> ADP + DATP  (cytosol)
   Genes: WP_078236481.1 or WP_078236666.1

96. DATP amine hydrolysis (spontaneous)
   DATP + H+ + H2O -> DITP + Ammonium  (cytosol)
   Genes: none (spontaneous)

97. Nucleoside triphosphate pyrophosphorylase (ditp), EC 3.6.1.66
   DITP + H2O -> DIMP + H+ + Diphosphate  (cytosol)
   Genes: WP_078236841.1

98. 5'-nucleotidase (dIMP)
   DIMP + H2O -> Deoxyinosine + Phosphate  (cytosol)
   Genes: WP_078235653.1

99. Nucleoside triphosphate pyrophosphorylase (datp), EC 3.6.1.19
   DATP + H2O -> DAMP + H+ + Diphosphate  (cytosol)
   Genes: WP_078236688.1 or WP_078236914.1

100. 5'-nucleotidase (dAMP), EC 3.1.3.89
   DAMP + H2O -> Deoxyadenosine + Phosphate  (cytosol)
   Genes: WP_078235653.1 or WP_078236842.1

101. Deoxyadenosine deaminase, EC 3.5.4.4
   Deoxyadenosine + H+ + H2O -> Deoxyinosine + Ammonium  (cytosol)
   Genes: WP_078237547.1

102. Ribonucleoside-diphosphate reductase (GDP), EC 1.17.4.1
   GDP + Reduced thioredoxin -> DGDP + H2O + Oxidized thioredoxin  (cytosol)
   Genes: WP_078236630.1 or WP_078236687.1 or WP_078237438.1

103. Deoxyguanylate kinase (dGMP:ATP), EC 2.7.4.8
   ATP + DGMP <-> ADP + DGDP  (cytosol)
   Genes: WP_078236242.1

104. Nucleoside-diphosphate kinase (ATP:dGDP), EC 2.7.4.6
   ATP + DGDP <-> ADP + DGTP  (cytosol)
   Genes: WP_078236481.1 or WP_078236666.1

105. Nucleoside triphosphate pyrophosphorylase (dgtp), EC 3.6.1.19
   DGTP + H2O -> DGMP + H+ + Diphosphate  (cytosol)
   Genes: WP_078236425.1 or WP_078236914.1

106. 5'-nucleotidase (dGMP), EC 3.1.3.89
   DGMP + H2O -> Deoxyguanosine + Phosphate  (cytosol)
   Genes: WP_078235653.1 or WP_078236842.1

107. Nucleoside triphosphate tripolyhydrolase, EC 3.1.5.1
   DGTP + H2O -> Deoxyguanosine + Inorganic triphosphate  (cytosol)
   Genes: WP_078236275.1

108. Ribonucleoside-diphosphate reductase (UDP), EC 1.17.4.1
   Reduced thioredoxin + UDP -> DUDP + H2O + Oxidized thioredoxin  (cytosol)
   Genes: WP_078236630.1 or WP_078236687.1 or WP_078237438.1